Pyruvate metabolism - Streptococcus urinalis
KEGG pathway surn00620
Organism: Streptococcus urinalis (Prokaryotes > Bacteria > Bacilli > Streptococcus)
Derived from the reference map by orthology, which does not show that the pathway is active here.
Class: Metabolism > Carbohydrate metabolism

[Pyruvate oxidation, pyruvate => acetyl-CoA (module M00307, complete in this genome)]
(1) Pyruvate + Thiamin diphosphate => 2-(alpha-Hydroxyethyl)thiamine diphosphate. Pyruvate + Thiamin diphosphate <=> 2-(alpha-Hydroxyethyl)thiamine diphosphate + CO2 (R00014, EC 1.2.4.1). Catalysed by pyruvate dehydrogenase E1 component subunit alpha: acoA_2 (NCTC13766_01885), acoA_1 (NCTC13766_01358); pyruvate dehydrogenase E1 component subunit beta: acoB (NCTC13766_01884), bfmBAB (NCTC13766_01357).
(2) 2-(alpha-Hydroxyethyl)thiamine diphosphate + Enzyme N6-(lipoyl)lysine <=> [Dihydrolipoyllysine-residue acetyltransferase] S-acetyldihydrolipoyllysine + Thiamin diphosphate (R03270, EC 1.2.4.1). Catalysed by pyruvate dehydrogenase E1 component subunit alpha: acoA_2, acoA_1; pyruvate dehydrogenase E1 component subunit beta: acoB, bfmBAB.
(3) [Dihydrolipoyllysine-residue acetyltransferase] S-acetyldihydrolipoyllysine <=> Acetyl-CoA + Enzyme N6-(dihydrolipoyl)lysine. Acetyl-CoA + Enzyme N6-(dihydrolipoyl)lysine <=> CoA + [Dihydrolipoyllysine-residue acetyltransferase] S-acetyldihydrolipoyllysine (R02569, EC 2.3.1.12). Catalysed by pyruvate dehydrogenase E2 component (dihydrolipoyllysine-residue acetyltransferase): acoC_2 (NCTC13766_01883), acoC_1 (NCTC13766_01356).
* Alternative to steps 1-3: Pyruvate => Acetyl-CoA. Pyruvate + CoA + NAD+ <=> Acetyl-CoA + CO2 + NADH + H+ (R00209, EC 1.2.1.104). Catalysed by pyruvate dehydrogenase E1 component subunit alpha: acoA_2, acoA_1; pyruvate dehydrogenase E1 component subunit beta: acoB, bfmBAB; dihydrolipoyl dehydrogenase: lpdA (NCTC13766_01882), NCTC13766_01355; pyruvate dehydrogenase E2 component (dihydrolipoyllysine-residue acetyltransferase): acoC_2, acoC_1.
(4) Enzyme N6-(dihydrolipoyl)lysine <=> Enzyme N6-(lipoyl)lysine. Enzyme N6-(dihydrolipoyl)lysine + NAD+ <=> Enzyme N6-(lipoyl)lysine + NADH + H+ (R07618, EC 1.8.1.4). Catalysed by dihydrolipoyl dehydrogenase: lpdA, NCTC13766_01355.

[Phosphate acetyltransferase-acetate kinase pathway, acetyl-CoA => acetate (module M00579, complete in this genome)]
(1) Acetyl-CoA <=> Acetyl phosphate. Acetyl-CoA + Orthophosphate <=> CoA + Acetyl phosphate (R00230, EC 2.3.1.8). Catalysed by phosphate acetyltransferase: eutD (NCTC13766_01046).
(2) Acetyl phosphate <=> Acetate. ATP + Acetate <=> ADP + Acetyl phosphate (R00315, EC 2.7.2.1). Catalysed by acetate kinase: ackA_2 (NCTC13766_02104), ackA_3 (NCTC13766_02105).

[C4-dicarboxylic acid cycle, NADP - malic enzyme type (module M00172, partly present)]
(1) Phosphoenolpyruvate => Oxaloacetate. Orthophosphate + Oxaloacetate <=> H2O + Phosphoenolpyruvate + CO2 (R00345, EC 4.1.1.31). Catalysed by phosphoenolpyruvate carboxylase: ppc (NCTC13766_01454).
(2) Oxaloacetate <=> (S)-Malate. Reaction R00343. No gene is listed for this step.
(3) (S)-Malate <=> Pyruvate + CO2. Reaction R00216. No gene is listed for this step.
(4) Pyruvate <=> Phosphoenolpyruvate. ATP + Pyruvate + Orthophosphate <=> AMP + Phosphoenolpyruvate + Diphosphate (R00206, EC 2.7.9.1). Catalysed by pyruvate, orthophosphate dikinase: ppdK (NCTC13766_01970).

[Further reactions]
* Phosphoenolpyruvate => Pyruvate. ATP + Pyruvate <=> ADP + Phosphoenolpyruvate (R00200, EC 2.7.1.40). Catalysed by pyruvate kinase: pyk (NCTC13766_01269).
* Acetyl phosphate => Acetate. Acetyl phosphate + H2O <=> Acetate + Orthophosphate (R00317, EC 3.6.1.7). Catalysed by acylphosphatase: acyP (NCTC13766_00284).
* Acetyl-CoA + Formate <=> Pyruvate. Acetyl-CoA + Formate <=> CoA + Pyruvate (R00212, EC 2.3.1.54). Catalysed by formate C-acetyltransferase: pfl (NCTC13766_00357).
* Acetyl-CoA => Acetoacetyl-CoA. 2 Acetyl-CoA <=> CoA + Acetoacetyl-CoA (R00238, EC 2.3.1.9). Catalysed by acetyl-CoA C-acetyltransferase: NCTC13766_00503.
* Acetyl-CoA => Malonyl-CoA. ATP + Acetyl-CoA + HCO3- <=> ADP + Orthophosphate + Malonyl-CoA (R00742, EC 6.4.1.2). Catalysed by acetyl-CoA carboxylase, biotin carboxylase subunit: accC (NCTC13766_01728); acetyl-CoA carboxylase carboxyl transferase subunit alpha: accA (NCTC13766_01726); acetyl-CoA carboxylase carboxyl transferase subunit beta: accD (NCTC13766_01727); acetyl-CoA carboxylase biotin carboxyl carrier protein: accB (NCTC13766_01730).
* (R)-Lactate <=> Pyruvate. (R)-Lactate + NAD+ <=> Pyruvate + NADH + H+ (R00704, EC 1.1.1.28). Catalysed by D-lactate dehydrogenase: ldhD (NCTC13766_01116).
* Phosphoenolpyruvate => Pyruvate. Nucleoside triphosphate + Pyruvate <=> NDP + Phosphoenolpyruvate (R02320, EC 2.7.1.40). Catalysed by pyruvate kinase: pyk.
* (S)-Malate => (S)-Lactate. (S)-Malate <=> (S)-Lactate + CO2 (R11074, EC 4.1.1.101). Catalysed by malolactic enzyme: mleS (NCTC13766_01817).
* (S)-Lactate <=> Pyruvate. (S)-Lactate + NAD+ <=> Pyruvate + NADH + H+ (R00703, EC 1.1.1.27). Catalysed by L-lactate dehydrogenase: ldhB (NCTC13766_00920), ldhA (NCTC13766_01073).
* Acetaldehyde <=> Acetyl-CoA. Acetaldehyde + CoA + NAD+ <=> Acetyl-CoA + NADH + H+ (R00228, EC 1.2.1.10). Catalysed by acetaldehyde dehydrogenase / alcohol dehydrogenase: adhE (NCTC13766_02216).
* Ethanol <=> Acetaldehyde. Ethanol + NAD+ <=> Acetaldehyde + NADH + H+ (R00754, EC 1.1.1.1). Catalysed by acetaldehyde dehydrogenase / alcohol dehydrogenase: adhE; alcohol dehydrogenase, propanol-preferring: adhA (NCTC13766_02215).
* (R)-S-Lactoylglutathione => (R)-Lactate. (R)-S-Lactoylglutathione + H2O <=> Glutathione + (R)-Lactate (R01736, EC 3.1.2.6). Catalysed by hydroxyacylglutathione hydrolase: NCTC13766_01433.
* (R)-S-Lactoylglutathione <=> Methylglyoxal. (R)-S-Lactoylglutathione <=> Glutathione + Methylglyoxal (R02530, EC 4.4.1.5). Catalysed by lactoylglutathione lyase: gloA (NCTC13766_01619), NCTC13766_01519.

[Compounds on the reference map, across all species]
Pyruvate; Acetyl-CoA; Acetate; Oxaloacetate; Succinate; Formate; Thiamin diphosphate; Phosphoenolpyruvate; Malonyl-CoA; Acetaldehyde; Fumarate; (S)-Malate; (S)-Lactate; Acetyl phosphate; (R)-Lactate; Acetoacetyl-CoA; (S)-Lactaldehyde; Ethanol; Methylglyoxal; (R)-Lactaldehyde; (R)-2-Hydroxybutane-1,2,4-tricarboxylate; (R)-2-Ethylmalate; alpha-Isopropylmalate; Acetylenedicarboxylate; (R)-S-Lactoylglutathione; 2-Hydroxyethylenedicarboxylate; 2-(alpha-Hydroxyethyl)thiamine diphosphate; Acetyl adenylate; 2-Propylmalate; Enzyme N6-(lipoyl)lysine; Enzyme N6-(dihydrolipoyl)lysine; [Dihydrolipoyllysine-residue acetyltransferase] S-acetyldihydrolipoyllysine

[Modules complete in this genome]
* Phosphate acetyltransferase-acetate kinase pathway, acetyl-CoA => acetate (M00579)
* Pyruvate oxidation, pyruvate => acetyl-CoA (M00307)

[Related pathways]
* Glycolysis / Gluconeogenesis; Citrate cycle (TCA cycle); Fatty acid biosynthesis; Alanine, aspartate and glutamate metabolism; Glycine, serine and threonine metabolism; Valine, leucine and isoleucine biosynthesis; Lysine biosynthesis; Glyoxylate and dicarboxylate metabolism; Propanoate metabolism; Butanoate metabolism; Nicotinate and nicotinamide metabolism
